S-adenosyl-L-methionine biosynthesis in Acetobacter tropicalis

Class: Amino-acid biosynthesis. Proteins placed by automatic annotation (unreviewed entries).

Sub-pathway: S-adenosyl-L-methionine from L-methionine
Step 1 of 1: methionine adenosyltransferase (EC 2.5.1.6). Genes: metK (AtDm6_0059, A0A094YXH9)
  L-methionine + ATP + H2O = S-adenosyl-L-methionine + phosphate + diphosphate [RHEA:21080]
